CTP biosynthesis via de novo pathway in Photobacterium sanctipauli

Class: Pyrimidine metabolism. Proteins placed by automatic annotation (unreviewed entries).

Sub-pathway: UDP from UMP (UMPK route)
Step 1 of 1: UMP kinase (EC 2.7.4.22). Genes: pyrH (C9I98_23065, A0A2T3NE27)
  UMP + ATP = UDP + ADP [RHEA:24400]

Sub-pathway: CTP from UDP
Step 2 of 2: CTP synthase (glutamine hydrolyzing) (EC 6.3.4.2). Genes: pyrG (C9I98_16310, A0A2T3NQU2)
  UTP + L-glutamine + ATP + H2O = CTP + L-glutamate + ADP + phosphate + 2 H(+) [RHEA:26426]
  L-glutamine + H2O = L-glutamate + NH4(+) [RHEA:15889]
  UTP + NH4(+) + ATP = CTP + ADP + phosphate + 2 H(+) [RHEA:16597]
